MapMan bin: Redox homeostasis > ascorbate-based redox regulation > ascorbate metabolism > L-galactose biosynthesis pathway > L-galactono-1,4-lactone dehydrogenase (GLDH)
Species: Quercus lobata
Database: MapMan bin assignment (PLAZA 5.0)
Identifier: 10.5.6.1.8
Parent bin: Redox homeostasis > ascorbate-based redox regulation > ascorbate metabolism > L-galactose biosynthesis pathway

Genes assigned to this bin (2):
- QL07p006599
- QL07p006605
